GMP biosynthesis in Gleimia coleocanis DSM 15436

Class: Purine metabolism. Proteins placed by automatic annotation (unreviewed entries).

Sub-pathway: GMP from XMP (L-Gln route)
Step 1 of 1: GMP synthase (glutamine-hydrolyzing) (EC 6.3.5.2). Genes: guaA (HMPREF0044_0719, C0W0X6)
  XMP + L-glutamine + ATP + H2O = GMP + L-glutamate + AMP + diphosphate + 2 H(+) [RHEA:11680]
